RNA biosynthesis > organelle machinery > RNA polymerase activities > plastid-encoded RNA polymerase (PEP) complex > core components > core component RpoB
Brassica napus, MapMan bin assignment (PLAZA 5.0)

Identifier: 15.6.1.2.1.2
Parent bin: RNA biosynthesis > organelle machinery > RNA polymerase activities > plastid-encoded RNA polymerase (PEP) complex > core components

Genes assigned to this bin (1):
- BNapus_Darmor_BZH_scaffold_253p00080
